One subsystem of EMBL GEMs Clostridium glycyrrhizinilyticum JCM 13369, a genome-scale metabolic model of Clostridium glycyrrhizinilyticum JCM 13369: 30 reactions and 12 genes.
The model file names no subsystems; reactions are grouped by the subsystem or pathway that their identifiers have in BiGG, VMH, KEGG or MetaCyc, so a group may be only a fragment of its pathway.

reaction | equation | compartment | EC | gene rule | PMID
Acetaldehyde reversible transport | Acetaldehyde [extracellular space] <-> Acetaldehyde [cytosol] | several | - | none (spontaneous) | -
Alpha ketoglutaratemalate transporter | 2-Oxoglutarate [cytosol] + L-Malate [extracellular space] <-> L-Malate [cytosol] + 2-Oxoglutarate [extracellular space] | several | - | - | -
L alanine reversible transport via proton symport | L-Alanine [extracellular space] + H+ [extracellular space] <-> L-Alanine [cytosol] + H+ [cytosol] | several | - | ACZ42O_RS02220 or ACZ42O_RS04280 | -
Alanine-Sodium symporter | L-Alanine [extracellular space] + Sodium [extracellular space] -> L-Alanine [cytosol] + Sodium [cytosol] | several | - | WP_044954910.1 or ACZ42O_RS02220 | -
D arabinose reversible transport | D Arabinose [extracellular space] <-> D Arabinose [cytosol] | several | - | - | -
L-asparate transport via proton symport (3 H) | L-Aspartate [extracellular space] + 3 H+ [extracellular space] -> L-Aspartate [cytosol] + 3 H+ [cytosol] | several | - | - | -
Butyrate transport via proton symport, reversible | Butyrate (n-C4:0) [extracellular space] + H+ [extracellular space] <-> Butyrate (n-C4:0) [cytosol] + H+ [cytosol] | several | - | - | -
Benzoate transport (diffusion) | Benzoate [extracellular space] <-> Benzoate [cytosol] | several | - | none (spontaneous) | -
Choline transport via proton symport | Choline [extracellular space] + H+ [extracellular space] <-> Choline [cytosol] + H+ [cytosol] | several | - | ACZ42O_RS05885 | -
CO2 transporter via diffusion | CO2 [extracellular space] <-> CO2 [cytosol] | several | - | none (spontaneous) | -
M-diaminopimelic acid ABC transport | ATP [cytosol] + H2O [cytosol] + Meso-2,6-Diaminoheptanedioate [extracellular space] -> Meso-2,6-Diaminoheptanedioate [cytosol] + ADP [cytosol] + H+ [cytosol] + Phosphate [cytosol] | several | - | - | -
Deoxycytidine transport in via proton symport | Deoxycytidine [extracellular space] + H+ [extracellular space] -> Deoxycytidine [cytosol] + H+ [cytosol] | several | - | - | -
Deoxyribose transport via ABC system | ATP [cytosol] + H2O [cytosol] + Deoxyribose [extracellular space] -> ADP [cytosol] + H+ [cytosol] + Phosphate [cytosol] + Deoxyribose [cytosol] | several | - | ACZ42O_RS10125 and ACZ42O_RS12100 and ACZ42O_RS04260 and ACZ42O_RS03705 | -
L-fucose transport via proton symport | L-Fucose [extracellular space] + H+ [extracellular space] <-> L-Fucose [cytosol] + H+ [cytosol] | several | - | - | -
Glycolate transport via proton symport, reversible | Glycolate [extracellular space] + H+ [extracellular space] <-> Glycolate [cytosol] + H+ [cytosol] | several | - | - | -
Glycine reversible transport via proton symport | Glycine [extracellular space] + H+ [extracellular space] <-> Glycine [cytosol] + H+ [cytosol] | several | - | ACZ42O_RS02220 | -
H2O transport via diffusion | H2O [extracellular space] <-> H2O [cytosol] | several | - | none (spontaneous) | -
H2St | Hydrogen sulfide [extracellular space] <-> Hydrogen sulfide [cytosol] | several | - | none (spontaneous) | -
Indole transport via proton symport, reversible | H+ [extracellular space] + Indole [extracellular space] <-> H+ [cytosol] + Indole [cytosol] | several | - | - | -
Potassium reversible transport  via proton symport | H+ [extracellular space] + Potassium [extracellular space] -> H+ [cytosol] + Potassium [cytosol] | several | - | ACZ42O_RS02405 | -
Melibiose transport in via symport | H+ [extracellular space] + Melibiose [extracellular space] -> H+ [cytosol] + Melibiose [cytosol] | several | - | ACZ42O_RS01635 | -
Sodium proton antiporter  HNA is 11 | Sodium [cytosol] + H+ [extracellular space] -> H+ [cytosol] + Sodium [extracellular space] | several | - | ACZ42O_RS05145 | -
Ammonia reversible transport | Ammonium [extracellular space] <-> Ammonium [cytosol] | several | - | none (spontaneous) | -
NMN permease | NMN [extracellular space] -> NMN [cytosol] | several | - | pnuC | -
NO transport (diffusion) | Nitric oxide [extracellular space] <-> Nitric oxide [cytosol] | several | - | - | -
O2 transport  diffusion | O2 [extracellular space] <-> O2 [cytosol] | several | - | none (spontaneous) | -
Pantothenate sodium symporter | Sodium [extracellular space] + (R)-Pantothenate [extracellular space] <-> Sodium [cytosol] + (R)-Pantothenate [cytosol] | several | - | - | -
Putrescine/ornithine antiporter | Ornithine [cytosol] + Putrescine [extracellular space] <-> Putrescine [cytosol] + Ornithine [extracellular space] | several | - | - | -
Spermidine transport out via proton antiport | Spermidine [cytosol] + H+ [extracellular space] -> H+ [cytosol] + Spermidine [extracellular space] | several | - | - | -
Succinate transport via proton symport | H+ [extracellular space] + Succinate [extracellular space] <-> H+ [cytosol] + Succinate [cytosol] | several | - | - | -

Genes: ACZ42O_RS02220, ACZ42O_RS04280, WP_044954910.1, ACZ42O_RS05885, ACZ42O_RS10125, ACZ42O_RS12100, ACZ42O_RS04260, ACZ42O_RS03705, ACZ42O_RS02405, ACZ42O_RS01635, ACZ42O_RS05145, pnuC

Subsystem: Transport, extracellular